Organism: Glycine max
Source: MapMan bin assignment (PLAZA 5.0)

Genes assigned to this bin (1):
- LOC100789889 (cytochrome P450 703A2)

MapMan bin: Cell wall organisation > sporopollenin > biosynthesis > medium-chain fatty acid hydroxylase (DEX2)
Identifier: 21.8.1.7
Parent bin: Cell wall organisation > sporopollenin > biosynthesis
